Vesicle trafficking > post-Golgi trafficking > target membrane fusion
Oryza sativa Kitaake, MapMan bin assignment (PLAZA 5.0)

Identifier: 22.3.5
Parent bin: Vesicle trafficking > post-Golgi trafficking
Child terms with annotated genes: Vesicle trafficking > post-Golgi trafficking > target membrane fusion > membrane fusion complexes (55); Vesicle trafficking > post-Golgi trafficking > target membrane fusion > regulation (6)

Vesicle trafficking > post-Golgi trafficking > target membrane fusion > membrane fusion complexes (55):
OsKitaake07g168700 OsKitaake04g205000 OsKitaake02g084700 OsKitaake12g041100 OsKitaake06g069000 OsKitaake02g386900 OsKitaake06g084800 OsKitaake03g086600 OsKitaake02g372600 OsKitaake01g056300 OsKitaake06g052900 OsKitaake01g411500 OsKitaake01g482800 OsKitaake07g089600 OsKitaake02g151500 OsKitaake06g049000 OsKitaake03g366700 OsKitaake01g483600 OsKitaake10g026000 OsKitaake03g191800 OsKitaake11g045300 OsKitaake08g166300 OsKitaake08g109700 OsKitaake06g201100 OsKitaake01g210301
OsKitaake01g094900 OsKitaake03g276200 OsKitaake01g107600 OsKitaake03g370100 OsKitaake07g244400 OsKitaake08g248600 OsKitaake06g282500 OsKitaake02g275300 OsKitaake01g297100 OsKitaake07g203700 OsKitaake03g330100 OsKitaake12g227300 OsKitaake12g062200 OsKitaake03g018700 OsKitaake07g061300 OsKitaake03g051600 OsKitaake01g282000 OsKitaake02g301000 OsKitaake03g068400 OsKitaake02g193500 OsKitaake03g379500 OsKitaake06g010300 OsKitaake02g015300 OsKitaake08g252400 OsKitaake05g255100
OsKitaake09g099800 OsKitaake08g098800 OsKitaake07g043200 OsKitaake02g022100 OsKitaake09g070200

Vesicle trafficking > post-Golgi trafficking > target membrane fusion > regulation (6):
- OsKitaake02g152000
- OsKitaake02g233100
- OsKitaake04g227300
- OsKitaake05g229200
- OsKitaake07g284300
- OsKitaake08g100900
